Thymidylate biosynthesis in Nitrosopumilus maritimus SCM1

Genome GCF_000018465.1 (Nitrososphaerota); 4 of 7 orthologous groups present.

- NrdD, Anaerobic ribonucleoside-triphosphate reductase (COG1328; EC 1.1.98.6): NMAR_RS08705 (WP_012216010.1, 884 aa), NMAR_RS08710 (WP_012216011.1, 723 aa)
- Dut2, Dimeric dUTPase (COG4508; EC 3.6.1.23): NMAR_RS09335 (WP_012216128.1, 115 aa)
- ThyX, Thymidylate synthase, FAD-dependent (COG1351; EC 2.1.1.148): NMAR_RS03740 (WP_148680080.1, 538 aa)
- Tmk, Thymidylate kinase (COG0125; EC 2.7.4.9): NMAR_RS09125 (WP_012216089.1, 193 aa)
Not found in this genome: Dcd (COG0717), Dut (COG0756), ThyA (COG0207)
